A KEGG organism pathway
Organism: Bison bison bison (American bison) (Eukaryotes > Animals > Mammals > Artiodactyla)
Derived from the reference map by orthology, which does not show that the pathway is active here.

Reaction sequence 1 (genes listed for only part of it):
Step 1: L-Histidine => Urocanate. L-Histidine <=> Urocanate + Ammonia (R01168, EC 4.3.1.3). Catalysed by histidine ammonia-lyase: HAL (104985894).
Step 2: Urocanate => 4-Imidazolone-5-propanoate. 4-Imidazolone-5-propanoate <=> Urocanate + H2O (R02914, EC 4.2.1.49). Catalysed by urocanate hydratase: UROC1 (104983440).
Step 3: 4-Imidazolone-5-propanoate => N-Formimino-L-glutamate. 4-Imidazolone-5-propanoate + H2O <=> N-Formimino-L-glutamate (R02288, EC 3.5.2.7). Catalysed by imidazolonepropionase: AMDHD1 (104985891).
Step 4: N-Formimino-L-glutamate => N-Formyl-L-glutamate. Reaction R02286. No gene is listed for this step.
Step 5: N-Formyl-L-glutamate => L-Glutamate. Reaction R00525. No gene is listed for this step.
* Alternative to steps 4-5: N-Formimino-L-glutamate <=> L-Glutamate. 5-Formiminotetrahydrofolate + L-Glutamate <=> Tetrahydrofolate + N-Formimino-L-glutamate (R02287, EC 2.1.2.5). Catalysed by glutamate formiminotransferase / formiminotetrahydrofolate cyclodeaminase: FTCD (104984911).

Further reactions:
* N(pi)-Methyl-L-histidine => beta-Alanyl-N(pi)-methyl-L-histidine. ATP + N(pi)-Methyl-L-histidine + beta-Alanine <=> ADP + Orthophosphate + beta-Alanyl-N(pi)-methyl-L-histidine (R03286, EC 6.3.2.11). Catalysed by carnosine synthase: CARNS1 (104987068).
* beta-Alanyl-N(pi)-methyl-L-histidine => N(pi)-Methyl-L-histidine. beta-Alanyl-N(pi)-methyl-L-histidine + H2O <=> beta-Alanine + N(pi)-Methyl-L-histidine (R03288, EC 3.4.13.20). Catalysed by beta-Ala-His dipeptidase: CNDP1 (104999545).
* Imidazole-4-acetaldehyde => Imidazole-4-acetate. Imidazole-4-acetaldehyde + NAD+ + H2O <=> Imidazole-4-acetate + NADH + H+ (R04065, EC 1.2.1.3). Catalysed by aldehyde dehydrogenase (NAD+): ALDH2 (104980043), ALDH3A2 (104990677), ALDH1B1 (104993705); aldehyde dehydrogenase family 9 member A1: ALDH9A1 (104997306); aldehyde dehydrogenase family 7 member A1: ALDH7A1 (104993181).
* N-Formyl-L-aspartate => L-Aspartate. N-Formyl-L-aspartate + H2O <=> Formate + L-Aspartate (R00526, EC 3.5.1.15). Catalysed by aspartoacylase: ASPA (104994023).
* L-Histidine => Carnosine. ATP + L-Histidine + beta-Alanine <=> ADP + Orthophosphate + Carnosine (R01164, EC 6.3.2.11). Catalysed by carnosine synthase: CARNS1.
* Carnosine => L-Histidine. Carnosine + H2O <=> beta-Alanine + L-Histidine (R01166, EC 3.4.13.18, 3.4.13.20). Catalysed by beta-Ala-His dipeptidase: CNDP1; cytosolic nonspecific dipeptidase: CNDP2 (104999517).
* L-Histidine => Histamine. L-Histidine <=> Histamine + CO2 (R01167, EC 4.1.1.22). Catalysed by histidine decarboxylase: HDC (104988250).
* Histamine => Imidazole-4-acetaldehyde. Histamine + Oxygen + H2O <=> Imidazole-4-acetaldehyde + Ammonia + Hydrogen peroxide (R02150, EC 1.4.3.22). Catalysed by diamine oxidase: AOC1 (105001109).
* Histamine => N-Methylhistamine. S-Adenosyl-L-methionine + Histamine <=> S-Adenosyl-L-homocysteine + N-Methylhistamine (R02155, EC 2.1.1.8). Catalysed by histamine N-methyltransferase: HNMT (104998511).
* N-Methylhistamine => Methylimidazole acetaldehyde. N-Methylhistamine + H2O + Oxygen <=> Methylimidazole acetaldehyde + Ammonia + Hydrogen peroxide (R04674, EC 1.4.3.22). Catalysed by diamine oxidase: AOC1.
* Methylimidazole acetaldehyde => Methylimidazoleacetic acid. Methylimidazole acetaldehyde + NAD+ + H2O <=> Methylimidazoleacetic acid + NADH + H+ (R04996, EC 1.2.1.5). Catalysed by aldehyde dehydrogenase (NAD(P)+): ALDH3B1 (104986949), ALDH3B2 (104986951), ALDH3A1 (104990865).
* Carnosine => beta-Alanyl-N(pi)-methyl-L-histidine. S-Adenosyl-L-methionine + Carnosine <=> S-Adenosyl-L-homocysteine + beta-Alanyl-N(pi)-methyl-L-histidine (R02144, EC 2.1.1.22). Catalysed by carnosine N-methyltransferase: CARNMT1 (104992145).

Name of this pathway: Histidine metabolism - Bison bison bison (American bison)
KEGG pathway bbis00340
Class: Metabolism > Amino acid metabolism

Modules complete in this genome:
* Histidine degradation, histidine => N-formiminoglutamate => glutamate (M00045)
